Organism: Pan troglodytes

Receptors in cell-cell communication lists:
1. IL6ST: listed by ConnectomeDB2025; inferred from the human pair; PMID 11834704
2. LIFR: listed by ConnectomeDB2025; inferred from the human pair; PMID 11834704

Ligand: CTF1